Nitrogen metabolism in Pelodictyon phaeoclathratiforme BU 1
Subsystem of EMBL GEMs Pelodictyon phaeoclathratiforme BU 1, a genome-scale metabolic model of Pelodictyon phaeoclathratiforme BU 1. It holds 7 reactions and 5 genes.
The model file names no subsystems; reactions are grouped by the subsystem or pathway that their identifiers have in BiGG, VMH, KEGG or MetaCyc, so a group may be only a fragment of its pathway.

- Agmatine + H2O -> H+ + Ammonium + N-Carbamoylputrescine in the cytosol. Agmatine deaminase (EC 3.5.3.12), encoded by WP_012507806.1.
- 2 H+ + 2 H2O + N-Carbamoylputrescine -> Bicarbonate + Ammonium + Putrescine in the cytosol. N-carbamoylputrescine amidohydrolase, encoded by WP_012507804.1.
- CO2 + 5,10-Methylenetetrahydrofolate + Nicotinamide adenine dinucleotide - reduced + Ammonium -> Glycine + Nicotinamide adenine dinucleotide + 5,6,7,8-Tetrahydrofolate in the cytosol. GLYCL 2 (EC 2.1.2.10), encoded by WP_012509027.1.
- 2 H+ + 2 Nitric oxide + 2 Rubredoxin reduced -> H2O + Nitrous oxide + 2 Rubredoxin oxidized in the cytosol. Nitric oxide reductase (rubredoxin), encoded by WP_012506862.1 and WP_012509329.1.
- H+ + Nitrous oxide + Nicotinamide adenine dinucleotide - reduced -> H2O + Nicotinamide adenine dinucleotide + Nitrogen in the cytosol. Nitrous oxide reductase (nadh) (EC 1.7.99.6), no gene assigned.
- 3 Ubiquinol-8 [cytosol] + 2 H+ [periplasm] + Nitrite [periplasm] -> 3 Ubiquinone-8 [cytosol] + 2 H2O [periplasm] + Ammonium [periplasm]. Nitrite Reductase (Ubiquinole-8, periplasm), no gene assigned.
- 3 Menaquinol 8 [cytosol] + 2 H+ [periplasm] + Nitrite [periplasm] -> 3 Menaquinone 8 [cytosol] + 2 H2O [periplasm] + Ammonium [periplasm]. Nitrite Reductase (Menaquinole-8, periplasm), no gene assigned.

Genes: WP_012507806.1, WP_012507804.1, WP_012509027.1, WP_012506862.1, WP_012509329.1